Pyridoxal phosphate biosynthesis in Profundibacter amoris BAR1

Genome GCF_003544895.1 (Alphaproteobacteria); 5 of 8 orthologous groups present.

- PdxB, 4-phosphoerythronate dehydrogenase (COG1052; EC 1.1.1.290): BAR1_RS13415 (WP_118943489.1, 318 aa), BAR1_RS14905 (WP_118943760.1, 328 aa)
  4-phospho-D-erythronate + NAD(+) = (R)-3-hydroxy-2-oxo-4-phosphooxybutanoate + NADH + H(+)
- dxs, Deoxyxylulose-5-phosphate synthase (COG1154; EC 2.2.1.7): BAR1_RS02830 (WP_118941612.1, 642 aa)
  D-glyceraldehyde 3-phosphate + pyruvate + H(+) = 1-deoxy-D-xylulose 5-phosphate + CO2
- pdxA, 4-hydroxy-L-threonine phosphate dehydrogenase PdxA (COG1995; EC 1.1.1.262): BAR1_RS09395 (WP_118942780.1, 326 aa)
  4-(phosphooxy)-L-threonine + NAD(+) = 3-amino-2-oxopropyl phosphate + CO2 + NADH
- pdxJ, Pyridoxine 5'-phosphate synthase PdxJ (COG0854; EC 2.6.99.2): BAR1_RS16300 (WP_118944009.1, 252 aa)
  3-amino-2-oxopropyl phosphate + 1-deoxy-D-xylulose 5-phosphate = pyridoxine 5'-phosphate + phosphate + 2 H2O + H(+)
- pdxH, Pyridoxine/pyridoxamine 5'-phosphate oxidase (COG0259; EC 1.4.3.5): BAR1_RS09830 (WP_118942858.1, 201 aa)
  (1) pyridoxamine 5'-phosphate + O2 + H2O = pyridoxal 5'-phosphate + H2O2 + NH4(+). (2) pyridoxine 5'-phosphate + O2 = pyridoxal 5'-phosphate + H2O2
Not found in this genome: pdxK (COG2240), SNZ1 (COG0214), SNZ2 (COG0311)
